Organism: Mycoplasma marinum. Proteins placed by automatic annotation (unreviewed entries).

Member: ribonucleoside-diphosphate reductase (EC 1.17.4.1). Genes: C4B24_02520 (A0A4R0XKW1), nrdF (C4B24_02530, A0A4V2NI31)
  a 2'-deoxyribonucleoside 5'-diphosphate + [thioredoxin]-disulfide + H2O = a ribonucleoside 5'-diphosphate + [thioredoxin]-dithiol [RHEA:23252]

Pathway: DNA replication (genetic information processing) in Mycoplasma marinum.
